XMP biosynthesis via de novo pathway in Haloferax prahovense DSM 18310

Class: Purine metabolism. Proteins placed by automatic annotation (unreviewed entries).

Sub-pathway: XMP from IMP
Step 1 of 1: IMP dehydrogenase (EC 1.1.1.205). Genes: guaB (C457_06651, M0GJJ6)
  IMP + NAD(+) + H2O = XMP + NADH + H(+) [RHEA:11708]
